Cellulose degradation in Capronia epimyces CBS 606.96

Class: Glycan metabolism. Proteins placed by automatic annotation (unreviewed entries).

Other members. Genes: A1O3_09114 (W9XKW1), A1O3_07317 (W9YFF1), A1O3_01044 (W9YHX9)
